Propanoate metabolism in Selaginella moellendorffii
Subsystem of Path2Models BMID000000141431, a genome-scale metabolic model of Selaginella moellendorffii. It holds 16 reactions and 26 genes.
The model assigns no subsystems; reactions are grouped by the KEGG pathway of their KEGG reaction, so a group may be only a fragment of its pathway. Arrows are two-way because the pipeline did not curate directions.

1. Acetyl-CoA:acetyl-CoA C-acetyltransferase (MNXR341_i), EC 2.3.1.16, 2.3.1.9
   CoA + acetoacetyl-CoA(4-) ⇌ 2 acetyl-CoA(4-)  (intracellular)
   Genes: LOC9651237
   KEGG R00238

2. malonyl-CoA carboxy-lyase (acetyl-CoA-forming) (MNXR3439_i), EC 4.1.1.9
   H(+) + malonyl-CoA(5-) ⇌ CO(2) + acetyl-CoA(4-)  (intracellular)
   Genes: LOC9636120
   KEGG R00233

3. 3-Oxopropanoate:NAD+ oxidoreductase (decarboxylating, CoA-acetylating) (MNXR3607_i), EC 1.2.1.-, 1.2.1.18, 1.2.1.27
   CoA + 3-oxopropanoate + NAD(+) ⇌ NADH(2-) + CO(2) + acetyl-CoA(4-)  (intracellular)
   Genes: LOC9631606
   KEGG R00705

4. 3-Oxopropanoate:NADP+ oxidoreductase (decarboxylating, CoA-acetylating) (MNXR5704_i), EC 1.2.1.-, 1.2.1.18
   CO(2) + acetyl-CoA(4-) + NADPH ⇌ CoA + 3-oxopropanoate + NADP(+)  (intracellular)
   Genes: LOC9631606
   KEGG R00706

5. 3-oxopropanoate:NADP+ oxidoreductase (CoA-malonylating) (MNXR8994_i), EC 1.2.1.-, 1.2.1.18, 1.2.1.75
   H(+) + malonyl-CoA(5-) + NADPH ⇌ CoA + 3-oxopropanoate + NADP(+)  (intracellular)
   Genes: LOC9631606
   KEGG R00740

6. Acetyl-CoA:carbon-dioxide ligase (ADP-forming) (MNXR358_i), EC 6.4.1.2
   H(+) + malonyl-CoA(5-) + ADP + phosphate ⇌ acetyl-CoA(4-) + ATP + bicarbonate  (intracellular)
   Genes: LOC9662675 or LOC9647820 or LOC9652240 or LOC9630768 or LOC9643758 or LOC9629767 or LOC9662509 or LOC9643690
   KEGG R00742

7. (S)-Methylmalonate semialdehyde:NAD+ oxidoreductase (CoA-propanoylating) (MNXR3609_i), EC 1.2.1.27
   CoA + NAD(+) + (S)-methylmalonate semialdehyde ⇌ NADH(2-) + CO(2) + propionyl-CoA(4-)  (intracellular)
   Genes: LOC9631606
   KEGG R00935

8. 3-Oxopropanoate:NAD+ oxidoreductase (decarboxylating, CoA-acetylating) (MNXR15324_i), EC 1.2.1.18
   H(+) + NADH(2-) + (R)-methylmalonyl-CoA(5-) ⇌ CoA + NAD(+) + (S)-methylmalonate semialdehyde  (intracellular)
   Genes: LOC9631606
   KEGG R03381

9. 2-Hydroxybutyrate:NAD+ oxidoreductase (MNXR96_i), EC 1.1.1.27
   H(+) + NADH(2-) + 2-oxobutanoate ⇌ 2-hydroxybutyrate + NAD(+)  (intracellular)
   Genes: LOC9640858 or LOC9653965
   KEGG R01000

10. Propionyladenylate:CoA propionyltransferase (MNXR5630_i), EC 6.2.1.1, 6.2.1.17
   H(+) + AMP + propionyl-CoA(4-) ⇌ CoA + propanoyl-AMP(1-)  (intracellular)
   Genes: LOC9643272 or LOC9648052
   KEGG R00926

11. ATP:propanoate adenylyltransferase (MNXR5887_i), EC 2.8.3.1, 6.2.1.1, 6.2.1.17
   H(+) + ATP + propionate ⇌ diphosphate(3-) + propanoyl-AMP(1-)  (intracellular)
   Genes: LOC9643272 or LOC9648052
   KEGG R01354

12. Propanoyl-CoA:(acceptor) 2,3-oxidoreductase (MNXR59645_i), EC 1.3.8.7, 1.3.99.3
   Electron-transferring flavoprotein + propionyl-CoA(4-) ⇌ a reduced electron-transfer flavoprotein + acryloyl-CoA(4-)  (intracellular)
   Genes: LOC9634762
   KEGG R04432

13. 3-Hydroxypropionyl-CoA hydro-lyase (MNXR4458_i), EC 4.2.1.116, 4.2.1.17
   H2O + acryloyl-CoA(4-) ⇌ 3-hydroxypropanoyl-CoA(4-)  (intracellular)
   Genes: LOC9660117 or LOC9634324 or LOC9657835
   KEGG R03045

14. R03158 (MNXR160_i), EC 3.1.2.4
   H(+) + CoA + 3-hydroxypropanoate ⇌ 3-hydroxypropanoyl-CoA(4-) + H2O  (intracellular)
   Genes: LOC9636251 or LOC9650884 or LOC9633678
   KEGG R03158

15. Succinate:CoA ligase (ADP-forming) (MNXR4958_i), EC 6.2.1.4, 6.2.1.5
   ADP + phosphate + succinyl-CoA(5-) ⇌ CoA + succinate(2-) + ATP  (intracellular)
   Genes: LOC9652999 or LOC9655601 or LOC9633084 or LOC9635851
   KEGG R00405

16. Succinate:CoA ligase (GDP-forming) (MNXR55927_i), EC 6.2.1.4
   H(+) + CoA + succinate(2-) + GTP ⇌ GDP(2-) + phosphate + succinyl-CoA(5-)  (intracellular)
   Genes: LOC9652999 or LOC9655601 or LOC9633084 or LOC9635851
   KEGG R00432

Genes: LOC9652999, LOC9655601, LOC9633084, LOC9635851, LOC9651237, LOC9631606, LOC9660117, LOC9634324, LOC9657835, LOC9636251, LOC9650884, LOC9633678, LOC9636120, LOC9662675, LOC9647820, LOC9652240, LOC9630768, LOC9643758, LOC9629767, LOC9662509, LOC9643690, LOC9643272, LOC9648052, LOC9634762, LOC9640858, LOC9653965